Isomerases: intramolecular transferases (EC 5.4) in the metabolic network rhea_HUMAN of Homo sapiens (Human)

- phosphoglycerate mutase (2,3-diphosphoglycerate-dependent): (2R)-2-phosphoglycerate <=> (2R)-3-phosphoglycerate [generic compartment 1]. Genes: PGAM1 or PGAM2 or PGAM4 or BPGM. EC 5.4.2.11
- lanosterol synthase: lanosterol <=> (S)-2,3-epoxysqualene [generic compartment 1]. Genes: LSS. EC 5.4.99.7
- phosphoglucomutase (alpha-D-glucose-1,6-bisphosphate-dependent): alpha-D-glucose 6-phosphate <=> alpha-D-glucose 1-phosphate [generic compartment 1]. Genes: PGM1 or PGM2. EC 5.4.2.2
- phosphopentomutase: 2-deoxy-alpha-D-ribose 1-phosphate <=> 2-deoxy-D-ribose 5-phosphate [generic compartment 1]. Genes: PGM2. EC 5.4.2.7
- tRNA pseudouridine(38-40) synthase: uridine(38/39/40) in tRNA <=> pseudouridine(38/39/40) in tRNA [generic compartment 1]. Genes: PUS1. EC 5.4.99.12
- hydroperoxy icosatetraenoate isomerase: (8S)-hydroperoxy-(5Z,9E,11Z,14Z)-eicosatetraenoate <=> (10R)-hydroxy-(8S,9S)-epoxy-(5Z,11Z,14Z)-eicosatrienoate [generic compartment 1]. Genes: ALOXE3. EC 5.4.4.7
- hydroperoxy icosatetraenoate isomerase: (13R)-hydroxy-(14S,15S)-epoxy-(5Z,8Z,11Z)-eicosatrienoate <=> (15S)-hydroperoxy-(5Z,8Z,11Z,13E)-eicosatetraenoate [generic compartment 1]. Genes: CYP2J2 or ALOXE3. EC 5.4.4.7
- tRNA pseudouridine(55) synthase: uridine(55) in tRNA <=> pseudouridine(55) in tRNA [generic compartment 1]. Genes: PUS10 or TRUB1 or TRUB2. EC 5.4.99.25
- tRNA pseudouridine(13) synthase: uridine(13) in tRNA <=> pseudouridine(13) in tRNA [generic compartment 1]. Genes: PUS7. EC 5.4.99.27
- tRNA pseudouridine(38/39) synthase: uridine(38/39) in tRNA <=> pseudouridine(38/39) in tRNA [generic compartment 1]. Genes: PUS3. EC 5.4.99.45
- hydroperoxy icosatetraenoate isomerase: a hydroxy-epoxy-eicosatetraenoate <=> a hydroperoxyeicosatetraenoate [generic compartment 1]. Genes: ALOXE3. EC 5.4.4.7
- methylmalonyl-CoA mutase: succinyl-CoA <=> (R)-methylmalonyl-CoA [generic compartment 1]. Genes: MMUT. EC 5.4.99.2
- phosphopentomutase: alpha-D-ribose 1-phosphate + 2 H(+) <=> alpha-D-ribofuranose 5-phosphate [generic compartment 1]. Genes: PGM2. EC 5.4.2.7, 5.4.2.2
- bisphosphoglycerate mutase: (2R)-3-phospho-glyceroyl phosphate <=> H(+) + (2R)-2,3-bisphosphoglycerate [generic compartment 1]. Genes: PGAM1 or PGAM2 or PGAM4 or BPGM. EC 5.4.2.4
- phosphoacetylglucosamine mutase: N-acetyl-alpha-D-glucosamine 1-phosphate <=> N-acetyl-beta-D-glucosamine 6-phosphate [generic compartment 1]. Genes: PGM3. EC 5.4.2.3
- hydroperoxy icosatetraenoate isomerase: (8R)-hydroxy-(11R,12R)-epoxy-(5Z,9E,14Z)-eicosatrienoate <=> (12R)-hydroperoxy-(5Z,8Z,10E,14Z)-eicosatetraenoate [generic compartment 1]. Genes: ALOXE3. EC 5.4.4.7
- hydroperoxy icosatetraenoate isomerase: (8R)-hydroxy-(11S,12S)-epoxy-(5Z,9E,14Z)-eicosatrienoate <=> (12S)-hydroperoxy-(5Z,8Z,10E,14Z)-eicosatetraenoate [generic compartment 1]. Genes: ALOXE3. EC 5.4.4.7
- phosphomannomutase: alpha-D-mannose 1-phosphate <=> alpha-D-mannose 6-phosphate [generic compartment 1]. Genes: PMM1 or PMM2. EC 5.4.2.8
- hydroperoxy icosatetraenoate isomerase: (10R)-hydroxy-(11S,12S)-epoxy-(5Z,8Z,14Z)-eicosatrienoate <=> (12S)-hydroperoxy-(5Z,8Z,10E,14Z)-eicosatetraenoate [generic compartment 1]. Genes: ALOXE3. EC 5.4.4.7
